Organism: Hyphomicrobium sulfonivorans. Proteins placed by automatic annotation (unreviewed entries).

Member: phosphatidylglycerol--prolipoprotein diacylglyceryl transferase (EC 2.5.1.145). Genes: lgt (APY04_3460, A0A109B8K5)
  L-cysteinyl-[prolipoprotein] + a 1,2-diacyl-sn-glycero-3-phospho-(1'-sn-glycerol) = an S-1,2-diacyl-sn-glyceryl-L-cysteinyl-[prolipoprotein] + sn-glycerol 1-phosphate + H(+) [RHEA:56712]

Pathway: lipoprotein biosynthesis (diacylglyceryl transfer) (protein modification) in Hyphomicrobium sulfonivorans.
